Transport, Inner Membrane in Borrelia duttonii Ly
Subsystem of EMBL GEMs Borrelia duttonii Ly, a genome-scale metabolic model of Borrelia duttonii Ly. It holds 61 reactions and 8 genes.
The model file names no subsystems; reactions are grouped by the subsystem or pathway that their identifiers have in BiGG, VMH, KEGG or MetaCyc, so a group may be only a fragment of its pathway.

reaction | equation | compartment | EC | gene rule | PMID
12DGR120tipp: 1,2 diacylglycerol transport via flipping (periplasm to cytoplasm, n-C12:0) | 1,2-Diacyl-sn-glycerol (didodecanoyl, n-C12:0) [periplasm] → 1,2-Diacyl-sn-glycerol (didodecanoyl, n-C12:0) [cytosol] | several | - | - | -
12DGR140tipp: 1,2 diacylglycerol transport via flipping (periplasm to cytoplasm, n-C14:0) | 1,2-Diacyl-sn-glycerol (ditetradecanoyl, n-C14:0) [periplasm] → 1,2-Diacyl-sn-glycerol (ditetradecanoyl, n-C14:0) [cytosol] | several | - | - | -
12DGR141tipp: 1,2 diacylglycerol transport via flipping (periplasm to cytoplasm, n-C14:1) | 1,2-Diacyl-sn-glycerol (ditetradec-7-enoyl, n-C14:1) [periplasm] → 1,2-Diacyl-sn-glycerol (ditetradec-7-enoyl, n-C14:1) [cytosol] | several | - | - | -
12DGR161tipp: 1,2 diacylglycerol transport via flipping (periplasm to cytoplasm, n-C16:1) | 1,2-Diacyl-sn-glycerol (dihexadec-9-enoyl, n-C16:1) [periplasm] → 1,2-Diacyl-sn-glycerol (dihexadec-9-enoyl, n-C16:1) [cytosol] | several | - | - | -
2AGPA180tipp: 2-Acyl-sn-glycero-3-phosphatidate (n-C18:0) transporter via facilitated diffusion (periplasm) | 2-octadecanoyl-sn-glycerol 3-phosphate [periplasm] → 2-octadecanoyl-sn-glycerol 3-phosphate [cytosol] | several | - | - | -
2AGPE120tipp: 2-Acyl-sn-glycero-3-phosphoethanolamine (n-C12:0) transporter via facilitated diffusion (periplasm) | 2-Acyl-sn-glycero-3-phosphoethanolamine (n-C12:0) [periplasm] → 2-Acyl-sn-glycero-3-phosphoethanolamine (n-C12:0) [cytosol] | several | - | - | -
2AGPE140tipp: 2-Acyl-sn-glycero-3-phosphoethanolamine (n-C14:0) transporter via facilitated diffusion (periplasm) | 2-Acyl-sn-glycero-3-phosphoethanolamine (n-C14:0) [periplasm] → 2-Acyl-sn-glycero-3-phosphoethanolamine (n-C14:0) [cytosol] | several | - | - | -
2AGPE160tipp: 2-Acyl-sn-glycero-3-phosphoethanolamine (n-C16:0) transporter via facilitated diffusion (periplasm) | 2-Acyl-sn-glycero-3-phosphoethanolamine (n-C16:0) [periplasm] → 2-Acyl-sn-glycero-3-phosphoethanolamine (n-C16:0) [cytosol] | several | - | - | -
2AGPE161tipp: 2-Acyl-sn-glycero-3-phosphoethanolamine (n-C16:1) transporter via facilitated diffusion (periplasm) | 2-Acyl-sn-glycero-3-phosphoethanolamine (n-C16:1) [periplasm] → 2-Acyl-sn-glycero-3-phosphoethanolamine (n-C16:1) [cytosol] | several | - | - | -
2AGPE180tipp: 2-Acyl-sn-glycero-3-phosphoethanolamine (n-C18:0) transporter via facilitated diffusion (periplasm) | 2-Acyl-sn-glycero-3-phosphoethanolamine (n-C18:0) [periplasm] → 2-Acyl-sn-glycero-3-phosphoethanolamine (n-C18:0) [cytosol] | several | - | - | -
2AGPE181tipp: 2-Acyl-sn-glycero-3-phosphoethanolamine (n-C18:1) transporter via facilitated diffusion (periplasm) | 2-Acyl-sn-glycero-3-phosphoethanolamine (n-C18:1) [periplasm] → 2-Acyl-sn-glycero-3-phosphoethanolamine (n-C18:1) [cytosol] | several | - | - | -
2AGPG120tipp: 2-Acyl-sn-glycero-3-phosphoglycerol (n-C12:0) transporter via facilitated diffusion (periplasm) | 2-Acyl-sn-glycero-3-phosphoglycerol (n-C12:0) [periplasm] → 2-Acyl-sn-glycero-3-phosphoglycerol (n-C12:0) [cytosol] | several | - | - | -
2AGPG140tipp: 2-Acyl-sn-glycero-3-phosphoglycerol (n-C14:0) transporter via facilitated diffusion (periplasm) | 2-Acyl-sn-glycero-3-phosphoglycerol (n-C14:0) [periplasm] → 2-Acyl-sn-glycero-3-phosphoglycerol (n-C14:0) [cytosol] | several | - | - | -
2AGPG141tipp: 2-Acyl-sn-glycero-3-phosphoglycerol (n-C14:1) transporter via facilitated diffusion (periplasm) | 2-Acyl-sn-glycero-3-phosphoglycerol (n-C14:1) [periplasm] → 2-Acyl-sn-glycero-3-phosphoglycerol (n-C14:1) [cytosol] | several | - | - | -
2AGPG160tipp: 2-Acyl-sn-glycero-3-phosphoglycerol (n-C16:0) transporter via facilitated diffusion (periplasm) | 2-Acyl-sn-glycero-3-phosphoglycerol (n-C16:0) [periplasm] → 2-Acyl-sn-glycero-3-phosphoglycerol (n-C16:0) [cytosol] | several | - | - | -
2AGPG161tipp: 2-Acyl-sn-glycero-3-phosphoglycerol (n-C16:1) transporter via facilitated diffusion (periplasm) | 2-Acyl-sn-glycero-3-phosphoglycerol (n-C16:1) [periplasm] → 2-Acyl-sn-glycero-3-phosphoglycerol (n-C16:1) [cytosol] | several | - | - | -
2AGPG180tipp: 2-Acyl-sn-glycero-3-phosphoglycerol (n-C18:0) transporter via facilitated diffusion (periplasm) | 2-Acyl-sn-glycero-3-phosphoglycerol (n-C18:0) [periplasm] → 2-Acyl-sn-glycero-3-phosphoglycerol (n-C18:0) [cytosol] | several | - | - | -
2AGPG181tipp: 2-Acyl-sn-glycero-3-phosphoglycerol (n-C18:1) transporter via facilitated diffusion (periplasm) | 2-Acyl-sn-glycero-3-phosphoglycerol (n-C18:1) [periplasm] → 2-Acyl-sn-glycero-3-phosphoglycerol (n-C18:1) [cytosol] | several | - | - | -
4HTHRtrpp: 4-hydroxy-L-threonine transport | H+ [periplasm] + 4-Hydroxy-L-threonine [periplasm] ⇌ 4-Hydroxy-L-threonine [cytosol] + H+ [cytosol] | several | - | - | -
ACGAptspp: N-Acetyl-D-glucosamine transport via PEP:Pyr PTS  (periplasm) | Phosphoenolpyruvate [cytosol] + N-Acetyl-D-glucosamine [periplasm] → N-Acetyl-D-glucosamine 6-phosphate [cytosol] + Pyruvate [cytosol] | several | - | WP_012538306.1 and WP_012538565.1 and WP_041177723.1 | -
ADEt2rpp: Adenine transport via proton symport (reversible) (periplasm) | Adenine [periplasm] + H+ [periplasm] ⇌ Adenine [cytosol] + H+ [cytosol] | several | - | WP_041177835.1 | -
AIRStpp: Aminoimidazole riboside facilitated transport periplasm | Aminoimidazole-riboside [periplasm] ⇌ Aminoimidazole-riboside [cytosol] | several | - | - | -
ALAALAabcpp: D-alanyl-D-alanine (DalaDala) transport via ABC system (periplasm) | ATP [cytosol] + H2O [cytosol] + D-Alanyl-D-alanine [periplasm] → ADP [cytosol] + D-Alanyl-D-alanine [cytosol] + H+ [cytosol] + Phosphate [cytosol] | several | - | - | -
ARGORNt7pp: Arginine/ornithine antiporter (periplasm) | Ornithine [cytosol] + L-Arginine [periplasm] ⇌ L-Arginine [cytosol] + Ornithine [periplasm] | several | - | - | -
PTRCORNt7pp: Putrescine/ornithine antiporter (periplasm) | Ornithine [cytosol] + Putrescine [periplasm] ⇌ Putrescine [cytosol] + Ornithine [periplasm] | several | - | - | -
CHTBSptspp: Chitobiose transport via PEP:Pyr PTS (periplasm) | Phosphoenolpyruvate [cytosol] + N,N'-diacetylchitobiose [periplasm] → Diacetylchitobiose-6-phosphate [cytosol] + Pyruvate [cytosol] | several | - | WP_041177723.1 | -
DALAt2pp: D-alanine transport in via proton symport (periplasm) | D-Alanine [periplasm] + H+ [periplasm] → D-Alanine [cytosol] + H+ [cytosol] | several | - | - | -
G3PCabcpp: Sn-glycerol-3-phosphocholine transport via ABC system (periplasm) | ATP [cytosol] + H2O [cytosol] + Sn-Glycero-3-phosphocholine [periplasm] → ADP [cytosol] + Sn-Glycero-3-phosphocholine [cytosol] + H+ [cytosol] + Phosphate [cytosol] | several | - | - | -
G3PIabcpp: Sn-glycerol-3-phosphoethanolamine transport via ABC system (periplasm) | ATP [cytosol] + H2O [cytosol] + Sn-Glycero-3-phospho-1-inositol [periplasm] → ADP [cytosol] + Sn-Glycero-3-phospho-1-inositol [cytosol] + H+ [cytosol] + Phosphate [cytosol] | several | - | - | -
G3PSabcpp: Sn-glycerol-3-phosphoserine transport via ABC system (periplasm) | ATP [cytosol] + H2O [cytosol] + Glycerophosphoserine [periplasm] → ADP [cytosol] + Glycerophosphoserine [cytosol] + H+ [cytosol] + Phosphate [cytosol] | several | - | - | -
GLCptspp: D-glucose transport via PEP:Pyr PTS (periplasm) | Phosphoenolpyruvate [cytosol] + D-Glucose [periplasm] → D-Glucose 6-phosphate [cytosol] + Pyruvate [cytosol] | several | - | WP_012538306.1 and WP_012538308.1 | -
GLYC3Pt6pp: Glycerol-3-phosphate : phosphate antiporter (periplasm) | Phosphate [cytosol] + Glycerol 3-phosphate [periplasm] → Glycerol 3-phosphate [cytosol] + Phosphate [periplasm] | several | - | WP_012538007.1 | -
GLYCtpp: Glycerol transport via channel (periplasm) | Glycerol [cytosol] ⇌ Glycerol [periplasm] | several | - | none (spontaneous) | -
H2Otpp: H2O transport via diffusion (periplasm) | H2O [periplasm] ⇌ H2O [cytosol] | several | - | none (spontaneous) | -
ILEabcpp: L-isoleucine transport via ABC system (periplasm) | ATP [cytosol] + H2O [cytosol] + L-Isoleucine [periplasm] → ADP [cytosol] + H+ [cytosol] + L-Isoleucine [cytosol] + Phosphate [cytosol] | several | - | - | -
ILEt2rpp: L-isoleucine reversible transport via proton symport (periplasm) | H+ [periplasm] + L-Isoleucine [periplasm] ⇌ H+ [cytosol] + L-Isoleucine [cytosol] | several | - | - | -
NMNt7pp: NMN transport via NMN glycohydrolase (periplasm) | H2O [cytosol] + NMN [periplasm] → H+ [cytosol] + Nicotinamide [cytosol] + Alpha-D-Ribose 5-phosphate [cytosol] | several | 3.2.2.14 | - | -
PA120abcpp: Phosphatidate transport via ABC system (n-C12:0, periplasm) | ATP [cytosol] + H2O [cytosol] + 1,2-didodecanoyl-sn-glycerol 3-phosphate [cytosol] → ADP [cytosol] + H+ [cytosol] + Phosphate [cytosol] + 1,2-didodecanoyl-sn-glycerol 3-phosphate [periplasm] | several | - | WP_012538577.1 | -
PA140abcpp: Phosphatidate transport via ABC system (n-C14:0, periplasm) | ATP [cytosol] + H2O [cytosol] + 1,2-ditetradecanoyl-sn-glycerol 3-phosphate [cytosol] → ADP [cytosol] + H+ [cytosol] + Phosphate [cytosol] + 1,2-ditetradecanoyl-sn-glycerol 3-phosphate [periplasm] | several | - | WP_012538577.1 | -
PA141abcpp: Phosphatidate transport via ABC system (n-C14:1, periplasm) | ATP [cytosol] + H2O [cytosol] + 1,2-ditetradec-7-enoyl-sn-glycerol 3-phosphate [cytosol] → ADP [cytosol] + H+ [cytosol] + Phosphate [cytosol] + 1,2-ditetradec-7-enoyl-sn-glycerol 3-phosphate [periplasm] | several | - | WP_012538577.1 | -
PA160abcpp: Phosphatidate transport via ABC system (n-C16:0, periplasm) | ATP [cytosol] + H2O [cytosol] + 1,2-dihexadecanoyl-sn-glycerol 3-phosphate [cytosol] → ADP [cytosol] + H+ [cytosol] + Phosphate [cytosol] + 1,2-dihexadecanoyl-sn-glycerol 3-phosphate [periplasm] | several | - | WP_012538577.1 | -
PA161abcpp: Phosphatidate transport via ABC system (n-C16:1, periplasm) | ATP [cytosol] + H2O [cytosol] + 1,2-dihexadec-9-enoyl-sn-glycerol 3-phosphate [cytosol] → ADP [cytosol] + H+ [cytosol] + Phosphate [cytosol] + 1,2-dihexadec-9-enoyl-sn-glycerol 3-phosphate [periplasm] | several | - | WP_012538577.1 | -
PA180abcpp: Phosphatidate transport via ABC system (n-C18:0, periplasm) | ATP [cytosol] + H2O [cytosol] + 1,2-dioctadecanoyl-sn-glycerol 3-phosphate [cytosol] → ADP [cytosol] + H+ [cytosol] + Phosphate [cytosol] + 1,2-dioctadecanoyl-sn-glycerol 3-phosphate [periplasm] | several | - | WP_012538577.1 | -
PA181abcpp: Phosphatidate transport via ABC system (n-C18:1, periplasm) | ATP [cytosol] + H2O [cytosol] + 1,2-dioctadec-11-enoyl-sn-glycerol 3-phosphate [cytosol] → ADP [cytosol] + H+ [cytosol] + Phosphate [cytosol] + 1,2-dioctadec-11-enoyl-sn-glycerol 3-phosphate [periplasm] | several | - | WP_012538577.1 | -
PE120abcpp: Phosphatidylethanolamine transport via ABC system (n-C12:0, periplasm) | ATP [cytosol] + H2O [cytosol] + Phosphatidylethanolamine (didodecanoyl, n-C12:0) [cytosol] → ADP [cytosol] + H+ [cytosol] + Phosphate [cytosol] + Phosphatidylethanolamine (didodecanoyl, n-C12:0) [periplasm] | several | - | WP_012538577.1 | -
PE140abcpp: Phosphatidylethanolamine transport via ABC system (n-C14:0, periplasm) | ATP [cytosol] + H2O [cytosol] + Phosphatidylethanolamine (ditetradecanoyl, n-C14:0) [cytosol] → ADP [cytosol] + H+ [cytosol] + Phosphate [cytosol] + Phosphatidylethanolamine (ditetradecanoyl, n-C14:0) [periplasm] | several | - | WP_012538577.1 | -
PE160abcpp: Phosphatidylethanolamine transport via ABC system (n-C16:0, periplasm) | ATP [cytosol] + H2O [cytosol] + Phosphatidylethanolamine (dihexadecanoyl, n-C16:0) [cytosol] → ADP [cytosol] + H+ [cytosol] + Phosphate [cytosol] + Phosphatidylethanolamine (dihexadecanoyl, n-C16:0) [periplasm] | several | - | WP_012538577.1 | -
PE161abcpp: Phosphatidylethanolamine transport via ABC system (n-C16:1, periplasm) | ATP [cytosol] + H2O [cytosol] + Phosphatidylethanolamine (dihexadec-9enoyl, n-C16:1) [cytosol] → ADP [cytosol] + H+ [cytosol] + Phosphate [cytosol] + Phosphatidylethanolamine (dihexadec-9enoyl, n-C16:1) [periplasm] | several | - | WP_012538577.1 | -
PE180abcpp: Phosphatidylethanolamine transport via ABC system (n-C18:0, periplasm) | ATP [cytosol] + H2O [cytosol] + Phosphatidylethanolamine (dioctadecanoyl, n-C18:0) [cytosol] → ADP [cytosol] + H+ [cytosol] + Phosphate [cytosol] + Phosphatidylethanolamine (dioctadecanoyl, n-C18:0) [periplasm] | several | - | WP_012538577.1 | -
PE181abcpp: Phosphatidylethanolamine transport via ABC system (n-C18:1, periplasm) | ATP [cytosol] + H2O [cytosol] + Phosphatidylethanolamine (dioctadec-11-enoyl, n-C18:1) [cytosol] → ADP [cytosol] + H+ [cytosol] + Phosphate [cytosol] + Phosphatidylethanolamine (dioctadec-11-enoyl, n-C18:1) [periplasm] | several | - | WP_012538577.1 | -
PG120abcpp: Phosphatidylglycerol transport via ABC system (n-C12:0, periplasm) | ATP [cytosol] + H2O [cytosol] + Phosphatidylglycerol (didodecanoyl, n-C12:0) [cytosol] → ADP [cytosol] + H+ [cytosol] + Phosphate [cytosol] + Phosphatidylglycerol (didodecanoyl, n-C12:0) [periplasm] | several | - | WP_012538577.1 | -
PG140abcpp: Phosphatidylglycerol transport via ABC system (n-C14:0, periplasm) | ATP [cytosol] + H2O [cytosol] + Phosphatidylglycerol (ditetradecanoyl, n-C14:0) [cytosol] → ADP [cytosol] + H+ [cytosol] + Phosphate [cytosol] + Phosphatidylglycerol (ditetradecanoyl, n-C14:0) [periplasm] | several | - | WP_012538577.1 | -
PG141abcpp: Phosphatidylglycerol transport via ABC system (n-C14:1, periplasm) | ATP [cytosol] + H2O [cytosol] + Phosphatidylglycerol (ditetradec-7-enoyl, n-C14:1) [cytosol] → ADP [cytosol] + H+ [cytosol] + Phosphate [cytosol] + Phosphatidylglycerol (ditetradec-7-enoyl, n-C14:1) [periplasm] | several | - | WP_012538577.1 | -
PG160abcpp: Phosphatidylglycerol transport via ABC system (n-C16:0, periplasm) | ATP [cytosol] + H2O [cytosol] + Phosphatidylglycerol (dihexadecanoyl, n-C16:0) [cytosol] → ADP [cytosol] + H+ [cytosol] + Phosphate [cytosol] + Phosphatidylglycerol (dihexadecanoyl, n-C16:0) [periplasm] | several | - | WP_012538577.1 | -
PG161abcpp: Phosphatidylglycerol transport via ABC system (n-C16:1, periplasm) | ATP [cytosol] + H2O [cytosol] + Phosphatidylglycerol (dihexadec-9-enoyl, n-C16:1) [cytosol] → ADP [cytosol] + H+ [cytosol] + Phosphate [cytosol] + Phosphatidylglycerol (dihexadec-9-enoyl, n-C16:1) [periplasm] | several | - | WP_012538577.1 | -
PG180abcpp: Phosphatidylglycerol transport via ABC system (n-C18:0, periplasm) | ATP [cytosol] + H2O [cytosol] + Phosphatidylglycerol (dioctadecanoyl, n-C18:0) [cytosol] → ADP [cytosol] + H+ [cytosol] + Phosphate [cytosol] + Phosphatidylglycerol (dioctadecanoyl, n-C18:0) [periplasm] | several | - | WP_012538577.1 | -
PG181abcpp: Phosphatidylglycerol transport via ABC system (n-C18:1, periplasm) | ATP [cytosol] + H2O [cytosol] + Phosphatidylglycerol (dioctadec-11-enoyl, n-C18:1) [cytosol] → ADP [cytosol] + H+ [cytosol] + Phosphate [cytosol] + Phosphatidylglycerol (dioctadec-11-enoyl, n-C18:1) [periplasm] | several | - | WP_012538577.1 | -
PNTOt4pp: Pantothenate sodium symporter (periplasm) | Sodium [periplasm] + (R)-Pantothenate [periplasm] → Sodium [cytosol] + (R)-Pantothenate [cytosol] | several | - | WP_012538552.1 | -
PTRCt2pp: Putrescine transport in via proton symport | H+ [periplasm] + Putrescine [periplasm] → H+ [cytosol] + Putrescine [cytosol] | several | - | - | -
PYDXtpp: Pyridoxal import | Pyridoxal [periplasm] → Pyridoxal [cytosol] | several | - | - | -
SERt2rpp: L-serine reversible transport via proton symport (periplasm) | H+ [periplasm] + L-Serine [periplasm] ⇌ H+ [cytosol] + L-Serine [cytosol] | several | - | - | -